Peptidyl-diphthamide biosynthesis in Cimex lectularius

Class: Protein modification. Proteins placed by automatic annotation (unreviewed entries).

Member: diphthine--ammonia ligase (EC 6.3.1.14). Genes: LOC106661200 (A0A8I6TB80)
  diphthine-[translation elongation factor 2] + NH4(+) + ATP = diphthamide-[translation elongation factor 2] + AMP + diphosphate + H(+) [RHEA:19753]
Member: 2-(3-amino-3-carboxypropyl)histidine synthase (EC 2.5.1.108). Genes: LOC106666049 (A0A8I6RN11)
  L-histidyl-[translation elongation factor 2] + S-adenosyl-L-methionine = 2-[(3S)-amino-3-carboxypropyl]-L-histidyl-[translation elongation factor 2] + S-methyl-5'-thioadenosine + H(+) [RHEA:36783]
Member: diphthine methyl ester synthase (EC 2.1.1.314). Genes: LOC106669101 (A0A8I6S1F8)
  2-[(3S)-amino-3-carboxypropyl]-L-histidyl-[translation elongation factor 2] + 4 S-adenosyl-L-methionine = diphthine methyl ester-[translation elongation factor 2] + 4 S-adenosyl-L-homocysteine + 3 H(+) [RHEA:42652]
Other members. Genes: LOC106673909 (A0A8I6SCC6)
